Multi-process regulation > phosphatidylinositol and inositol phosphate system > degradation > inositol-phosphate monophosphatase (IMPL)
Physcomitrium patens, MapMan bin assignment (MapMan store resource 542)

Identifier: 27.6.2.2
Parent bin: Multi-process regulation > phosphatidylinositol and inositol phosphate system > degradation

Genes assigned to this bin (1):
- pp3c21_18140v3.1
